Photosynthesis > photophosphorylation > ATP synthase complex > peripheral CF1 subcomplex
Chenopodium quinoa, MapMan bin assignment (PLAZA 5.0)

Identifier: 1.1.9.2
Parent bin: Photosynthesis > photophosphorylation > ATP synthase complex
Child terms with annotated genes: Photosynthesis > photophosphorylation > ATP synthase complex > peripheral CF1 subcomplex > subunit alpha (1); Photosynthesis > photophosphorylation > ATP synthase complex > peripheral CF1 subcomplex > subunit beta (1); Photosynthesis > photophosphorylation > ATP synthase complex > peripheral CF1 subcomplex > subunit gamma (4); Photosynthesis > photophosphorylation > ATP synthase complex > peripheral CF1 subcomplex > subunit delta (2); Photosynthesis > photophosphorylation > ATP synthase complex > peripheral CF1 subcomplex > subunit epsilon (3)

Photosynthesis > photophosphorylation > ATP synthase complex > peripheral CF1 subcomplex > subunit alpha (1):
- AUR62043345

Photosynthesis > photophosphorylation > ATP synthase complex > peripheral CF1 subcomplex > subunit beta (1):
AUR62032524

Photosynthesis > photophosphorylation > ATP synthase complex > peripheral CF1 subcomplex > subunit gamma (4):
LOC110731331, LOC110720951, AUR62015783, AUR62012710

Photosynthesis > photophosphorylation > ATP synthase complex > peripheral CF1 subcomplex > subunit delta (2):
AUR62028884, LOC110711486

Photosynthesis > photophosphorylation > ATP synthase complex > peripheral CF1 subcomplex > subunit epsilon (3):
atpE, AUR62004683, AUR62010529
